Coenzyme A biosynthesis in Ichthyenterobacterium magnum

Class: Cofactor biosynthesis. Proteins placed by automatic annotation (unreviewed entries).

Sub-pathway: CoA from (R)-pantothenate
Step 1 of 5: pantothenate kinase (EC 2.7.1.33). Genes: coaX (BXY80_0474, A0A420DVY6)
  (R)-pantothenate + ATP = (R)-4'-phosphopantothenate + ADP + H(+) [RHEA:16373]
Step 3 of 5: phosphopantothenoylcysteine decarboxylase (EC 4.1.1.36); phosphopantothenate--cysteine ligase (CTP) (EC 6.3.2.5). Genes: coaBC (BXY80_1263, A0A420DLJ1)
  N-[(R)-4-phosphopantothenoyl]-L-cysteine + H(+) = (R)-4'-phosphopantetheine + CO2 [RHEA:16793]
  (R)-4'-phosphopantothenate + L-cysteine + CTP = N-[(R)-4-phosphopantothenoyl]-L-cysteine + CMP + diphosphate + H(+) [RHEA:19397]
Step 4 of 5: pantetheine-phosphate adenylyltransferase (EC 2.7.7.3). Genes: coaD (BXY80_0288, A0A420DVG3)
  (R)-4'-phosphopantetheine + ATP + H(+) = 3'-dephospho-CoA + diphosphate [RHEA:19801]
Step 5 of 5: dephospho-CoA kinase (EC 2.7.1.24). Genes: coaE (BXY80_1274, A0A420DLL4)
  3'-dephospho-CoA + ATP = ADP + CoA + H(+) [RHEA:18245]
